Pantothenate/CoA biosynthesis in Aliamphritea ceti KCTC 42154

Genome GCF_024347215.1 (Gammaproteobacteria); 8 of 13 orthologous groups present.

- PanB, Ketopantoate hydroxymethyltransferase (COG0413; EC 2.1.2.11): OCU49_RS04065 (WP_261843713.1, 264 aa), OCU49_RS04650 (WP_261843817.1, 274 aa)
- PanE, Ketopantoate reductase (COG1893; EC 1.1.1.169): OCU49_RS17090 (WP_261841767.1, 309 aa)
- PanD, Aspartate 1-decarboxylase (COG0853; EC 4.1.1.11): OCU49_RS13270 (WP_261845231.1, 146 aa)
- GadA, Aspartate 1-decarboxylase (COG0076; EC 4.1.1.11): OCU49_RS01275 (WP_261843220.1, 449 aa), OCU49_RS16325 (WP_261841617.1, 467 aa)
- PanC, Pantothenate synthetase (pantoate--beta-alanine ligase, AMP-forming) (COG0414; EC 6.3.2.1): OCU49_RS04060 (WP_261843712.1, 282 aa)
- CoaBC, Phosphopantothenoylcysteine synthetase (COG0452; EC 4.1.1.36;EC 6.3.2.5): OCU49_RS18865 (WP_261842096.1, 400 aa)
- CoaD, Phosphopantetheine adenylyltransferase (COG0669; EC 2.7.7.3): OCU49_RS01935 (WP_261845298.1, 159 aa)
- CoaE, Dephospho-CoA kinase (COG0237; EC 2.7.1.24): OCU49_RS06895 (WP_261844245.1, 198 aa)
Not found in this genome: aPPS (COG1701), CoaA (COG1072), PanK (COG5146), PoK (COG1829), CAB4 (COG1019)
